AGORA2 Citrobacter amalonaticus YG8: Ascorbate and aldarate metabolism
Organism: Citrobacter amalonaticus YG8
5 reactions and 3 genes.

- D-Galactarate -> 5-Dehydro-4-deoxy-D-glucarate + H2O in the cytosol. galactarate dehydratase (EC 4.2.1.42), encoded by Citrobacter_amalonaticus_YG8__.RAST.CDS.1423.
- 5-Dehydro-4-deoxy-D-glucarate -> 2-Hydroxy-3-oxopropanoate + Pyruvate in the cytosol. 5-dehydro-4-deoxyglucarate aldolase (EC 4.1.2.20), encoded by Citrobacter_amalonaticus_YG8__.RAST.CDS.1425.
- 2-Hydroxy-3-oxopropanoate + Pyruvate <-> 2-Dehydro-3-deoxy-D-glucarate in the cytosol. 2-dehydro-3-deoxyglucarate aldolase (EC 4.1.2.20), encoded by Citrobacter_amalonaticus_YG8__.RAST.CDS.1425.
- D-glucarate(2-) -> 5-Dehydro-4-deoxy-D-glucarate + H2O in the cytosol. glucarate dehydratase (EC 4.2.1.40), encoded by Citrobacter_amalonaticus_YG8__.RAST.CDS.2787.
- D-glucarate(2-) -> 2-Dehydro-3-deoxy-D-glucarate + H2O in the cytosol. D-glucarate hydro-lyase (EC 4.2.1.40), encoded by Citrobacter_amalonaticus_YG8__.RAST.CDS.2787.

Genes: Citrobacter_amalonaticus_YG8__.RAST.CDS.1425, Citrobacter_amalonaticus_YG8__.RAST.CDS.1423, Citrobacter_amalonaticus_YG8__.RAST.CDS.2787